One subsystem of EMBL GEMs Hyalangium minutum DSM 14724, a genome-scale metabolic model of Hyalangium minutum DSM 14724: 127 reactions and 124 genes.
The model file names no subsystems; reactions are grouped by the subsystem or pathway that their identifiers have in BiGG, VMH, KEGG or MetaCyc, so a group may be only a fragment of its pathway.

- 4-amino-4-deoxychorismate -> 4-Aminobenzoate + H+ + Pyruvate in the cytosol. 4-aminobenzoate synthase (EC 4.1.3.38), encoded by WP_044197076.1.
- 4-Aminobenzoate + 6-hydroxymethyl-dihydropterin pyrophosphate -> Dihydropteroate + Diphosphate in the cytosol. Dihydropteroate synthase (EC 2.5.1.15), encoded by WP_075305970.1.
- ATP + Dihydropteroate + L-Glutamate -> ADP + 7,8-Dihydrofolate + H+ + Phosphate in the cytosol. Dihydrofolate synthase (EC 6.3.2.17), encoded by WP_044193671.1 or WP_075305970.1.
- 7,8-Dihydrofolate + H+ + NADPH <-> NADP+ + 5,6,7,8-Tetrahydrofolate in the cytosol. Dihydrofolate reductase (EC 1.5.1.3), encoded by WP_044196769.1.
- Glyceraldehyde 3-phosphate + H+ + Pyruvate -> CO2 + 1-deoxy-D-xylulose 5-phosphate in the cytosol. 1-deoxy-D-xylulose 5-phosphate synthase (EC 2.2.1.7), encoded by WP_044192237.1.
- 1-deoxy-D-xylulose 5-phosphate + NAD+ + O-Phospho-4-hydroxy-L-threonine -> CO2 + H+ + 2 H2O + NADH + Pyridoxine 5'-phosphate + Phosphate in the cytosol. Pyridoxine 5'-phosphate synthase, encoded by WP_044186661.1 and WP_044188435.1.
- O2 + Pyridoxine 5'-phosphate -> Hydrogen peroxide + Pyridoxal 5'-phosphate in the cytosol. Pyridoxine 5'-phosphate oxidase (EC 1.4.3.5), encoded by WP_044186664.1 or WP_052420309.1.
- D-Alanine + Pyridoxal 5'-phosphate -> Pyridoxamine 5'-phosphate + Pyruvate in the cytosol. D-alanine transaminase, encoded by WP_052419653.1.
- H2O + Pyridoxamine 5'-phosphate -> Phosphate + Pyridoxamine in the cytosol. Hypothetical enyme (EC 3.1.3.74), no gene assigned.
- H2O + O2 + Pyridoxamine 5'-phosphate -> Hydrogen peroxide + Ammonium + Pyridoxal 5'-phosphate in the cytosol. Pyridoxamine 5'-phosphate oxidase (EC 1.4.3.5), encoded by WP_044186664.1 or WP_052420309.1.
- L-Alanine + Pyridoxal 5'-phosphate -> Pyridoxamine 5'-phosphate + Pyruvate in the cytosol. Alanine transaminase, encoded by WP_052419653.1.
- ATP + L-Cysteine + 1-deoxy-D-xylulose 5-phosphate + L-Tyrosine -> 4-Methyl-5-(2-phosphoethyl)-thiazole + L-Alanine + AMP + CO2 + H+ + H2O + Diphosphate + 4-Hydroxy-benzyl alcohol in the cytosol. Thiazole phosphate synthesis, encoded by WP_044186849.1 or WP_044191648.1.
- 2-Methyl-4-amino-5-hydroxymethylpyrimidine diphosphate + 4-Methyl-5-(2-phosphoethyl)-thiazole + H+ -> Diphosphate + Thiamin monophosphate in the cytosol. Thiamine-phosphate diphosphorylase (EC 2.5.1.3), encoded by WP_044189608.1.
- ATP + Thiamin monophosphate -> ADP + Thiamine diphosphate in the cytosol. Thiamine-phosphate kinase (EC 2.7.4.16), encoded by WP_044198722.1.
- 2 H2O + Thiamine diphosphate -> H+ + 2 Phosphate + Thiamin in the cytosol. Acidphosphatase (EC 3.1.3.2), no gene assigned.
- ATP + Dehydroglycine + 1-deoxy-D-xylulose 5-phosphate + H+ + IscS with bound sulfur + NADPH -> 4-Methyl-5-(2-phosphoethyl)-thiazole + AMP + CO2 + 2 H2O + IscS sulfur acceptor protein + NADP+ + Diphosphate in the cytosol. Thiazole phosphate synthesis, encoded by WP_044182283.1 and WP_044189260.1 and WP_044191648.1 and WP_044196102.1.
- L-Cysteine + IscS sulfur acceptor protein -> L-Alanine + IscS with bound sulfur in the cytosol. ISC Cysteine desulfuration, encoded by WP_044189260.1 or WP_044191241.1.
- [2Fe-1S] desulfurated iron-sulfur cluster + IscS with bound sulfur + IscU scaffold protein -> 4 H+ + IscS sulfur acceptor protein + IscU with bound [2Fe-2S] cluster in the cytosol. ISC [2Fe-2S] regeneration, encoded by WP_044191241.1 and WP_044191242.1.
- FADH2 + 2 Fe2+ + 2 IscS with bound sulfur + IscU with bound [2Fe-2S] cluster -> FAD + 6 H+ + 2 IscS sulfur acceptor protein + IscU with two bound [2Fe-2S] clusters in the cytosol. ISC [2Fe-2S] Synthesis II, encoded by WP_044181695.1 and WP_044191241.1 and WP_044191242.1.
- FADH2 + 2 H+ + IscU with two bound [2Fe-2S] clusters -> FAD + IscU with bound [4Fe-4S] cluster in the cytosol. ISC [4Fe-4S] Reduction, encoded by WP_044191242.1.
- 4 H+ + IscU with bound [4Fe-4S] cluster -> [4Fe-4S] iron-sulfur cluster + IscU scaffold protein in the cytosol. ISC [4Fe-4S] Transfer, encoded by WP_044191242.1 and WP_044191243.1.
- [4Fe-4S] iron-sulfur cluster + 2 S-Adenosyl-L-methionine + H+ + NAD+ + Octanoate (protein bound) -> [2Fe-2S] iron-sulfur cluster + 2 5'-Deoxyadenosine + 2 Fe2+ + Lipoate (protein bound) + 2 L-Methionine + NADH in the cytosol. Lipoate synthase, encoded by WP_044186920.1.
- [2Fe-2S] iron-sulfur cluster + S-Adenosyl-L-methionine + Dethiobiotin -> [2Fe-1S] desulfurated iron-sulfur cluster + Biotin + 5'-Deoxyadenosine + H+ + L-Methionine in the cytosol. Biotin synthase, encoded by WP_044193122.1.
- Dethiobiotin + 2 Sulfur <-> Biotin + Hydrogen sulfide in the cytosol. Biotin synthase (EC 2.8.1.6), no gene assigned.
- 5'-Deoxyadenosine + H2O -> 5'-deoxyribose + Adenine in the cytosol. 5'-deoxyadenosine nuclosidase, no gene assigned.
- Fe2+ + Protoporphyrin -> 2 H+ + Protoheme in the cytosol. Ferrochelatase (EC 4.99.1.1), encoded by WP_044190712.1.
- Farnesyl diphosphate + H2O + Protoheme -> Heme O + Diphosphate in the cytosol. Heme O synthase (EC 2.5.1.-), encoded by WP_044181645.1.
- Fe2+ + Sirohydrochlorin -> 3 H+ + Siroheme in the cytosol. Sirohydrochlorin ferrochelatase (EC 4.99.1.4), encoded by WP_044180946.1 or WP_044180949.1.
- 4 H+ + IscU with bound [2Fe-2S] cluster -> [2Fe-2S] iron-sulfur cluster + IscU scaffold protein in the cytosol. ISC [2Fe-2S] Transfer, encoded by WP_044191242.1 and WP_044191243.1.
- IscS with bound sulfur + MoaD Protein with bound AMP + NADH -> AMP + IscS sulfur acceptor protein + MoaD Protein with thiocarboxylate + NAD+ in the cytosol. MoaD sulfuration (nadh, assumed), no gene assigned.
- Cyclic pyranopterin monophosphate + Cu2+ + 2 MoaD Protein with thiocarboxylate -> 5 H+ + 2 MoaD Protein with carboxylate + Molybdopterin in the cytosol. Molybdopterin synthase, no gene assigned.
- ATP + H+ + MoaD Protein with carboxylate -> MoaD Protein with bound AMP + Diphosphate in the cytosol. Molybdopterin synthase sulfurylase, encoded by WP_044187426.1.
- ATP + H+ + Molybdopterin -> Adenylated molybdopterin + Diphosphate in the cytosol. Molybdopterin adenylyltransferase (EC 2.7.7.75), encoded by WP_044193772.1.
- Molybdenum cofactor + Adenylated molybdopterin -> AMP + Bis-molybdenum cofactor + Cu2+ in the cytosol. Bis-molybdenum cofactor synthase, encoded by WP_044186931.1 or WP_044189512.1.
- Bis-molybdenum cofactor + GTP + H+ -> Bis-molybdopterin mono-guanine dinucleotide + Diphosphate in the cytosol. Bis-molybdopterin guanine dinucleotide synthase (single GDP), encoded by WP_044189511.1 or WP_044189514.1 or (WP_044189511.1 and WP_044189514.1).
- Bis-molybdopterin mono-guanine dinucleotide + GTP + H+ -> Bis-molybdopterin guanine dinucleotide + Diphosphate in the cytosol. Bis-molybdopterin guanine dinucleotide synthase, encoded by WP_044189511.1 or WP_044189514.1 or (WP_044189511.1 and WP_044189514.1).
- 2 H+ + Molybdate + Adenylated molybdopterin -> AMP + Cu2+ + H2O + Molybdenum cofactor in the cytosol. Molybdenum cofactor synthase, encoded by WP_044186931.1 or WP_044189512.1.
- 5-amino-1-(5-phospho-D-ribosyl)imidazole + H2O -> 4-Amino-2-methyl-5-phosphomethylpyrimidine + 2 Formate + 4 H+ in the cytosol. 4-amino-2-methyl-5-phosphomethylpyrimidine synthetase, encoded by WP_044186839.1.
- 4-Amino-2-methyl-5-phosphomethylpyrimidine + ATP -> 2-Methyl-4-amino-5-hydroxymethylpyrimidine diphosphate + ADP in the cytosol. Phosphomethylpyrimidine kinase (EC 2.7.4.7), encoded by WP_044181370.1 or WP_044189608.1.
- 5-amino-1-(5-phospho-D-ribosyl)imidazole + H2O + NAD+ -> 4-Amino-2-methyl-5-phosphomethylpyrimidine + 2 Formate + 3 H+ + NADH in the cytosol. 4-amino-2-methyl-5-phosphomethylpyrimidine synthetase, encoded by WP_044186839.1.
- L-Aspartate + H+ -> Beta-Alanine + CO2 in the cytosol. Aspartate 1-decarboxylase (EC 4.1.1.15), encoded by WP_044198833.1.
- Beta-Alanine + ATP + (R)-Pantoate -> AMP + H+ + (R)-Pantothenate + Diphosphate in the cytosol. Pantothenate synthase (EC 6.3.2.1), encoded by WP_044199489.1.
- ATP + (R)-Pantothenate -> D-4'-Phosphopantothenate + ADP + H+ in the cytosol. Pantothenate kinase (EC 2.7.1.33), encoded by WP_044191967.1 or WP_044191984.1.
- D-4'-Phosphopantothenate + CTP + L-Cysteine -> N-((R)-4-Phosphopantothenoyl)-L-cysteine + CMP + H+ + Diphosphate in the cytosol. Phosphopantothenate-cysteine ligase (EC 6.3.2.5), encoded by WP_044186604.1.
- N-((R)-4-Phosphopantothenoyl)-L-cysteine + H+ -> CO2 + Pantetheine 4'-phosphate in the cytosol. Phosphopantothenoylcysteine decarboxylase (EC 4.1.1.36), encoded by WP_044186604.1.
- ATP + H+ + Pantetheine 4'-phosphate -> Dephospho-CoA + Diphosphate in the cytosol. Pantetheine-phosphate adenylyltransferase (EC 2.7.7.3), encoded by WP_044184396.1.
- ATP + Dephospho-CoA -> ADP + CoA + H+ in the cytosol. Dephospho-CoA kinase (EC 2.7.1.24), encoded by WP_044197788.1.
- L-Aspartate + O2 -> H+ + Hydrogen peroxide + Iminoaspartate in the cytosol. L-aspartate oxidase (EC 1.4.3.16), no gene assigned.
- Dihydroxyacetone phosphate + Iminoaspartate -> 2 H2O + Phosphate + Quinolinate in the cytosol. Quinolinate synthase (EC 2.5.1.72), encoded by WP_052420334.1.
- 2 H+ + 5-Phospho-alpha-D-ribose 1-diphosphate + Quinolinate -> CO2 + Nicotinate D-ribonucleotide + Diphosphate in the cytosol. Nicotinate-nucleotide diphosphorylase (carboxylating) (EC 2.4.2.19), encoded by WP_083968161.1.
- L-Cysteine + Dethiobiotin -> L-Alanine + Biotin + 2 H+ in the cytosol. Biotin synthase (ala-L producing), encoded by WP_044193122.1.
- S-Adenosyl-L-methionine + Dethiobiotin + Sulfur -> Biotin + 5'-Deoxyadenosine + H+ + L-Methionine in the cytosol. Biotin synthase (EC 2.8.1.6), encoded by WP_044193122.1.
- GTP + H2O -> Cyclic pyranopterin monophosphate + Diphosphate in the cytosol. Cyclic pyranopterin monophosphate synthase (EC 4.1.99.18), encoded by (WP_044186843.1 and WP_044194980.1) or (WP_044189728.1 and WP_044194980.1).
- D-Ribulose 5-phosphate -> 3,4-dihydroxy-2-butanone 4-phosphate + Formate + H+ in the cytosol. 3,4-Dihydroxy-2-butanone-4-phosphate synthase (EC 4.1.99.12), encoded by WP_044187286.1 or WP_044190986.1.
- 4-(1-D-Ribitylamino)-5-aminouracil + 3,4-dihydroxy-2-butanone 4-phosphate -> 6,7-Dimethyl-8-(1-D-ribityl)lumazine + 2 H2O + Phosphate in the cytosol. Riboflavin synthase (EC 2.5.1.78), encoded by WP_044190985.1.
- 2 6,7-Dimethyl-8-(1-D-ribityl)lumazine -> 4-(1-D-Ribitylamino)-5-aminouracil + Riboflavin in the cytosol. Riboflavin synthase (EC 2.5.1.9), no gene assigned.
- ATP + Riboflavin -> ADP + FMN + H+ in the cytosol. Riboflavin kinase (EC 2.7.1.26), encoded by WP_044199708.1.
- ATP + FMN + H+ -> FAD + Diphosphate in the cytosol. FMN adenylyltransferase (EC 2.7.7.2), encoded by WP_044199708.1.
- FMN + H+ + NADH -> Reduced FMN + NAD+ in the cytosol. FMN reductase (EC 1.5.1.42), encoded by WP_044185756.1.
- D-Erythrose 4-phosphate + H2O + NAD+ <-> 4-Phospho-D-erythronate + 2 H+ + NADH in the cytosol. Erythrose 4-phosphate dehydrogenase (EC 1.2.1.72), encoded by WP_044193872.1.
- 4-Phospho-D-erythronate + NAD+ <-> H+ + NADH + 2-Oxo-3-hydroxy-4-phosphobutanoate in the cytosol. Erythronate 4-phosphate (4per) dehydrogenase (EC 1.1.1.290), no gene assigned.
- L-Glutamate + 2-Oxo-3-hydroxy-4-phosphobutanoate <-> 2-Oxoglutarate + O-Phospho-4-hydroxy-L-threonine in the cytosol. O-Phospho-4-hydroxy-L-threonine:2-oxoglutarate aminotransferase (EC 2.6.1.52), encoded by WP_044191169.1.
- ATP + GDP -> AMP + H+ + Guanosine 3',5'-bis(diphosphate) in the cytosol. GDP diphosphokinase (EC 2.7.6.5), encoded by WP_044191739.1 or WP_044198425.1.
- H2O + Guanosine 3',5'-bis(diphosphate) -> GDP + Diphosphate in the cytosol. Guanosine-3',5'-bis(diphosphate) 3'-diphosphatase (EC 3.1.7.2), encoded by WP_044190964.1 or WP_044198425.1.
- ATP + L-Cysteine + L-Glutamate -> ADP + Gamma-L-Glutamyl-L-cysteine + H+ + Phosphate in the cytosol. Gamma-glutamylcysteine synthetase (EC 6.3.2.2), no gene assigned.
- ATP + Gamma-L-Glutamyl-L-cysteine + Glycine -> ADP + Reduced glutathione + H+ + Phosphate in the cytosol. Glutathione synthetase (EC 6.3.2.3), encoded by WP_044189379.1.
- Formaldehyde + Reduced glutathione <-> Hydroxymethylglutathione in the cytosol. Formaldehyde glutathione ligase (spontaneous) (EC 4.4.1.22), spontaneous (no gene).
- Hydroxymethylglutathione + NAD+ <-> S-Formylglutathione + H+ + NADH in the cytosol. Formaldehyde dehydrogenase (EC 1.1.1, 1.1.1.284), encoded by WP_044191215.1.
- S-Formylglutathione + H2O -> Formate + Reduced glutathione + H+ in the cytosol. S-Formylglutathione hydralase (EC 3.1.2.12), encoded by WP_044191216.1.
- Oxidized glutathione + H+ + NADPH <-> 2 Reduced glutathione + NADP+ in the cytosol. Glutathione oxidoreductase (EC 1.8.1.7), encoded by WP_044193252.1.
- Reduced glutathione + H2O -> Cys-Gly + L-Glutamate in the periplasm. Glutathione hydralase (periplasmic) (EC 3.4.19, 3.4.19.13), encoded by WP_044181162.1.
- GTP + H2O -> 2-Amino-4-hydroxy-6-(erythro-1,2,3-trihydroxypropyl)dihydropteridine triphosphate + Formate + H+ in the cytosol. GTP cyclohydrolase I (EC 3.5.4.16), encoded by WP_044197081.1 or WP_083969172.1.
- 2-Amino-4-hydroxy-6-(erythro-1,2,3-trihydroxypropyl)dihydropteridine triphosphate + H2O -> Dihydroneopterin monophosphate + H+ + Diphosphate in the cytosol. Dihydroneopterin triphosphate pyrophosphatase (EC 3.6.1.67), encoded by WP_044186695.1 or WP_052420430.1 or WP_083968978.1.
- Dihydroneopterin monophosphate + H2O -> Dihydroneopterin + Phosphate in the cytosol. Dihydroneopterin monophosphate dephosphorylase (EC 3.6.1.-), encoded by WP_044185853.1 or WP_052420430.1.
- Dihydroneopterin <-> 6-hydroxymethyl dihydropterin + Glycolaldehyde in the cytosol. Dihydroneopterin aldolase reversible (EC 4.1.2.25), encoded by WP_044196679.1 or WP_044197293.1.
- 6-hydroxymethyl dihydropterin + ATP -> 6-hydroxymethyl-dihydropterin pyrophosphate + AMP + H+ in the cytosol. 6-hydroxymethyl-dihydropterin pyrophosphokinase (EC 2.7.6.3), encoded by WP_044196741.1.
- GTP + 3 H2O -> 2,5-Diamino-6-(ribosylamino)-4-(3H)-pyrimidinone 5'-phosphate + Formate + 2 H+ + Diphosphate in the cytosol. GTP cyclohydrolase II (25drapp) (EC 3.5.4.25), encoded by WP_044187286.1 or WP_044190986.1.
- 2,5-Diamino-6-(ribosylamino)-4-(3H)-pyrimidinone 5'-phosphate + H+ + H2O -> 5-Amino-6-(5'-phosphoribosylamino)uracil + Ammonium in the cytosol. Diaminohydroxyphosphoribosylaminopryrimidine deaminase (25drapp) (EC 3.5.4.26), encoded by WP_044190989.1.
- 5-Amino-6-(5'-phosphoribosylamino)uracil + H+ + NADPH -> 5-Amino-6-(5'-phosphoribitylamino)uracil + NADP+ in the cytosol. 5-amino-6-(5-phosphoribosylamino)uracil reductase (EC 1.1.1.193), encoded by WP_044190989.1.
- 5-Amino-6-(5'-phosphoribitylamino)uracil + H2O -> 4-(1-D-Ribitylamino)-5-aminouracil + Phosphate in the cytosol. Pyrimidine phosphatase (EC 3.1.3.-), no gene assigned.
- ATP + GTP -> AMP + Guanosine 3'-diphosphate 5'-triphosphate + H+ in the cytosol. GTP diphosphokinase (EC 2.7.6.5), encoded by WP_044191739.1 or WP_044198425.1 or WP_052419749.1.
- Guanosine 3'-diphosphate 5'-triphosphate + H2O -> GTP + Diphosphate in the cytosol. Guanosine 3'-diphosphate 5'-triphosphate 3'-diphosphatase (EC 3.1.7.2), encoded by WP_044190964.1.
- 4-Methyl-5-(2-hydroxyethyl)-thiazole + ATP -> 4-Methyl-5-(2-phosphoethyl)-thiazole + ADP + H+ in the cytosol. Hydroxyethylthiazole kinase (EC 2.7.1.50), no gene assigned.
- 4-Amino-5-hydroxymethyl-2-methylpyrimidine + ATP -> 4-Amino-2-methyl-5-phosphomethylpyrimidine + ADP + H+ in the cytosol. Hydroxymethylpyrimidine kinase (ATP) (EC 2.7.1.49), encoded by WP_044181370.1 or WP_044189608.1.
- Chorismate <-> Isochorismate in the cytosol. Isochorismate synthase (EC 5.4.4.2), encoded by WP_044185347.1 or WP_044192505.1.
- H2O + Isochorismate -> 2,3-Dihydro-2,3-dihydroxybenzoate + Pyruvate in the cytosol. Isochorismatase (EC 3.3.2.1), encoded by WP_044192503.1.
- 2,3-Dihydro-2,3-dihydroxybenzoate + NAD+ <-> 2,3-Dihydroxybenzoate + H+ + NADH in the cytosol. 2,3-dihydro-2,3-dihydroxybenzoate dehydrogenase (EC 1.3.1.28), encoded by WP_044192507.1 or WP_044193074.1.
- 2,3-Dihydroxybenzoate + ATP + H+ -> (2,3-Dihydroxybenzoyl)adenylate + Diphosphate in the cytosol. 2,3-dihydroxybenzoate adenylate synthase (EC 2.7.7.58), encoded by WP_044196702.1 or WP_083968696.1.
- 3 (2,3-Dihydroxybenzoyl)adenylate + 3 L-seryl-AMP -> 6 AMP + Enterochelin + 9 H+ in the cytosol. Enterochelin synthase, encoded by WP_044194417.1.
- 2,3-Dihydroxybenzoate + ATP -> (2,3-Dihydroxybenzoyl)adenylate + Diphosphate in the cytosol. 2,3-dihydroxybenzoate adenylate synthase (EC 2.7.7.58), encoded by WP_044196702.1.
- Isopentenyl diphosphate <-> Dimethylallyl diphosphate in the cytosol. Isopentenyl-diphosphate D-isomerase (EC 5.3.3.2), no gene assigned.
- Dimethylallyl diphosphate + Isopentenyl diphosphate -> Geranyl diphosphate + Diphosphate in the cytosol. Dimethylallyltranstransferase (EC 2.5.1.1), encoded by WP_044183052.1 or WP_044185056.1 or WP_044194810.1 or WP_052420228.1.
- Geranyl diphosphate + Isopentenyl diphosphate -> Farnesyl diphosphate + Diphosphate in the cytosol. Geranyltranstransferase (EC 2.5.1.10), encoded by WP_044183052.1 or WP_044183059.1 or WP_052420228.1.
- Farnesyl diphosphate + 5 Isopentenyl diphosphate -> All-trans-Octaprenyl diphosphate + 5 Diphosphate in the cytosol. Octaprenyl pyrophosphate synthase (EC 2.5.1.90), no gene assigned.
- 1,4-Dihydroxy-2-naphthoate + All-trans-Octaprenyl diphosphate -> 2-Demethylmenaquinone 8 + CO2 + H+ + Diphosphate in the cytosol. 1,4-dihydroxy-2-naphthoate octaprenyltransferase, encoded by WP_044185337.1.
- 2-Demethylmenaquinone 8 + S-Adenosyl-L-methionine -> S-Adenosyl-L-homocysteine + H+ + Menaquinone 8 in the cytosol. S-adenosylmethione:2-demethylmenaquinone methyltransferase, encoded by WP_044185349.1 or WP_044190276.1.
- 1,4-Dihydroxy-2-naphthoate + H+ + All-trans-Octaprenyl diphosphate -> 2-Demethylmenaquinol 8 + CO2 + Diphosphate in the cytosol. 1,4-dihydroxy-2-naphthoate octaprenyltransferase (EC 2.5.1.74), encoded by WP_044185337.1 or WP_044196143.1 or WP_052420152.1.
- Farnesyl diphosphate + 8 Isopentenyl diphosphate -> 8 Diphosphate + Undecaprenyl diphosphate in the cytosol. Undecaprenyl diphosphate synthase (EC 2.5.1, 2.5.1.31, 2.5.1.), encoded by WP_044196177.1.
- H+ + Octanoyl-ACP (n-C8:0ACP) -> Acyl carrier protein + Octanoate (protein bound) in the cytosol. Lipoyl(octanoyl) transferase, encoded by WP_044186925.1.
- 3-Methyl-2-oxobutanoate + H2O + 5,10-Methylenetetrahydrofolate -> 2-Dehydropantoate + 5,6,7,8-Tetrahydrofolate in the cytosol. 3-methyl-2-oxobutanoate hydroxymethyltransferase (EC 2.1.2.11), encoded by WP_044199487.1.
- 2-Dehydropantoate + H+ + NADPH -> NADP+ + (R)-Pantoate in the cytosol. 2-dehydropantoate 2-reductase (EC 1.1.1.169), encoded by WP_044195474.1.
- H2O + NAD+ -> AMP + 2 H+ + NMN in the cytosol. NAD diphosphatase (EC 3.6.1.9), encoded by WP_044188407.1 or WP_083969019.1.
- ATP + H+ + NMN -> NAD+ + Diphosphate in the cytosol. Nicotinamide-nucleotide adenylyltransferase (EC 2.7.7.18), encoded by WP_044186960.1 or WP_083969211.1.
- ATP + NAD+ -> ADP + H+ + NADP+ in the cytosol. NAD kinase (EC 2.7.1.23), encoded by WP_044181760.1.
- ATP + Deamino-NAD+ + Ammonium -> AMP + H+ + NAD+ + Diphosphate in the cytosol. NAD synthase (nh3) (EC 6.3.1.5), encoded by WP_044197275.1.
- H2O + NMN -> Phosphate + N Ribosylnicotinamide C11H15N2O5 in the extracellular space. Nmn hydrolysis (EC 3.1.3.5), encoded by WP_044185083.1.
- H2O + Nicotinamide -> Nicotinate + Ammonium in the cytosol. Nicotinamidase (EC 3.5.1.19), encoded by WP_044181506.1 or WP_044193812.1.
- ATP + H2O + Nicotinate + 5-Phospho-alpha-D-ribose 1-diphosphate -> ADP + Nicotinate D-ribonucleotide + Phosphate + Diphosphate in the cytosol. Nicotinic acid mononucleotide pyrophosphorylase (EC 6.3.4.21), encoded by WP_044199002.1.
- ATP + Pyridoxal -> ADP + H+ + Pyridoxal 5'-phosphate in the cytosol. Pyridoxal kinase (EC 2.7.1.35), no gene assigned.
- ATP + N Ribosylnicotinamide C11H15N2O5 -> ADP + H+ + NMN in the cytosol. Ribosylnicotinamide kinase (EC 2.7.1.22), encoded by WP_044191298.1 or WP_083969211.1.
- ATP + H+ + L-Serine <-> Diphosphate + L-seryl-AMP in the cytosol. (L-seryl)adenylate synthase, encoded by WP_044192500.1.
- 2-Succinyl-6-hydroxy-2,4-cyclohexadiene-1-carboxylate -> H2O + O-Succinylbenzoate in the cytosol. O-succinylbenzoate-CoA synthase (EC 4.2.1.113), no gene assigned.
- ATP + CoA + O-Succinylbenzoate -> AMP + Diphosphate + O-Succinylbenzoyl-CoA in the cytosol. O-succinylbenzoate-CoA ligase (EC 6.2.1.26), encoded by WP_044185331.1 or WP_052420034.1.
- O-Succinylbenzoyl-CoA -> CoA + 1,4-Dihydroxy-2-naphthoate in the cytosol. Naphthoate synthase (EC 4.1.3.36), encoded by WP_044193251.1.
- S-Adenosyl-L-methionine + NADPH + L-Tyrosine -> P-Cresol + 5'-Deoxyadenosine + Dehydroglycine + H+ + L-Methionine + NADP+ in the cytosol. Tyrosine lyase (EC 4.1.99.19), encoded by WP_044191650.1.
- Coproporphyrinogen III + 2 H+ + O2 -> 2 CO2 + 2 H2O + Protoporphyrinogen IX in the cytosol. Coproporphyrinogen oxidase (O2 required) (EC 1.3.3.3), encoded by WP_044185280.1 or WP_044198803.1.
- 1.5 O2 + Protoporphyrinogen IX -> 3 H2O + Protoporphyrin in the cytosol. Protoporphyrinogen oxidase (aerobic) (EC 1.3.3.4), encoded by WP_044191145.1.
- 2 S-Adenosyl-L-methionine + Coproporphyrinogen III -> 2 CO2 + 2 5'-Deoxyadenosine + 2 L-Methionine + Protoporphyrinogen IX in the cytosol. Oxygen Independent coproporphyrinogen-III oxidase (EC 1.3.99.22), encoded by WP_044185280.1.
- L-Glutamate 1-semialdehyde <-> 5-Amino-4-oxopentanoate in the cytosol. Glutamate-1-semialdehyde aminotransferase (EC 5.4.3.8), encoded by WP_044189906.1 or WP_044192509.1 or WP_083969214.1.
- 2 5-Amino-4-oxopentanoate -> H+ + 2 H2O + Porphobilinogen in the cytosol. Porphobilinogen synthase (EC 4.2.1.24), encoded by WP_044192071.1.
- H2O + 4 Porphobilinogen -> Hydroxymethylbilane + 4 Ammonium in the cytosol. Hydroxymethylbilane synthase (EC 4.3.1.8), encoded by WP_044193565.1.
- Hydroxymethylbilane -> H2O + Uroporphyrinogen III in the cytosol. Uroporphyrinogen-III synthase (EC 4.2.1.75), encoded by WP_044180949.1 or WP_044193569.1.
- 2 S-Adenosyl-L-methionine + Uroporphyrinogen III -> 2 S-Adenosyl-L-homocysteine + Dihydrosirohydrochlorin + H+ in the cytosol. Uroporphyrinogen methyltransferase (EC 2.1.1.107), encoded by WP_044180949.1.
- Dihydrosirohydrochlorin + NAD+ -> H+ + NADH + Sirohydrochlorin in the cytosol. Sirohydrochlorin dehydrogenase (NAD) (EC 1.3.1.76), encoded by WP_044180946.1 or WP_044180949.1.
- 4 H+ + Uroporphyrinogen III -> 4 CO2 + Coproporphyrinogen III in the cytosol. Uroporphyrinogen decarboxylase (uroporphyrinogen III) (EC 4.1.1.37), encoded by WP_044182336.1.
- L-Glutamyl-tRNA(Glu) + H+ + NADPH -> L-Glutamate 1-semialdehyde + NADP+ + TRNA (Glu) in the cytosol. Glutamyl-tRNA reductase (EC 1.2.1.70), encoded by WP_044193563.1.
- ATP + L-Glutamate + TRNA (Glu) -> AMP + L-Glutamyl-tRNA(Glu) + Diphosphate in the cytosol. Glutamyl-tRNA synthetase (EC 6.1.1.24), encoded by WP_044193085.1 or WP_044193604.1.

Genes: WP_044197076.1, WP_052419653.1, WP_044185349.1, WP_044190276.1, WP_044186839.1, WP_044190989.1, WP_044198833.1, WP_044186931.1, WP_044189512.1, WP_044189511.1, WP_044189514.1, WP_044193122.1, WP_044186843.1, WP_044194980.1, WP_044189728.1, WP_044185280.1, WP_044198803.1, WP_044187286.1, WP_044190986.1, WP_044192507.1, WP_044193074.1, WP_044196702.1, WP_083968696.1, WP_044196769.1, WP_044193671.1, WP_075305970.1, WP_044185337.1, WP_044196143.1, WP_052420152.1, WP_044196679.1, WP_044197293.1, WP_044183052.1, WP_044185056.1, WP_044194810.1, WP_052420228.1, WP_044185853.1, WP_052420430.1, WP_044186695.1, WP_083968978.1, WP_044197788.1, WP_044195474.1, WP_044192237.1, WP_044193872.1, WP_044194417.1, WP_044191215.1, WP_044190712.1, WP_044199708.1, WP_044185756.1, WP_044189906.1, WP_044192509.1, WP_083969214.1, WP_044191739.1, WP_044198425.1, WP_044190964.1, WP_044193563.1, WP_044193085.1, WP_044193604.1, WP_044183059.1, WP_044193252.1, WP_044181162.1, WP_044189379.1, WP_044197081.1, WP_083969172.1, WP_052419749.1, WP_044181645.1, WP_044193565.1, WP_044181370.1, WP_044189608.1, WP_044196741.1, WP_044191241.1, WP_044191242.1, WP_044181695.1, WP_044191243.1, WP_044185347.1, WP_044192505.1, WP_044192503.1, WP_044189260.1, WP_044186925.1, WP_044186920.1, WP_044199487.1, WP_044193772.1, WP_044187426.1, WP_044188407.1, WP_083969019.1, WP_044181760.1, WP_044197275.1, WP_044199002.1, WP_044186960.1, WP_083969211.1, WP_044185083.1, WP_044181506.1, WP_044193812.1, WP_083968161.1, WP_044193251.1, WP_044191169.1, WP_044199489.1, WP_044186664.1, WP_052420309.1, WP_044186661.1, WP_044188435.1, WP_044191967.1, WP_044191984.1, WP_044192071.1, WP_044186604.1, WP_044191145.1, WP_044184396.1, WP_052420334.1, WP_044190985.1, WP_044191298.1, WP_044192500.1, WP_044191216.1, WP_044180946.1, WP_044180949.1, WP_044185331.1, WP_052420034.1, WP_044186849.1, WP_044191648.1, WP_044182283.1, WP_044196102.1, WP_044198722.1, WP_044191650.1, WP_044196177.1, WP_044193569.1, WP_044182336.1

Subsystem: Cofactor and Prosthetic Group Biosynthesis